A KEGG organism pathway
Organism: Lactobacillus johnsonii DPC 6026 (Prokaryotes > Bacteria > Bacilli > Lactobacillus)
The steps and any description are KEGG's general ones. This genome's genes are matched to them by orthology.

## Reaction sequence 1
(1) D-Glucose 1-phosphate => dTDP-glucose. dTTP + D-Glucose 1-phosphate <=> Diphosphate + dTDP-glucose (R02328, EC 2.7.7.24). Catalysed by glucose-1-phosphate thymidylyltransferase: LJP_1113c.
(2) dTDP-glucose => dTDP-4-oxo-6-deoxy-D-glucose. dTDP-glucose <=> dTDP-4-oxo-6-deoxy-D-glucose + H2O (R06513, EC 4.2.1.46). Catalysed by dTDP-glucose 4,6-dehydratase: LJP_1114c.
(3) dTDP-4-oxo-6-deoxy-D-glucose <=> dTDP-4-dehydro-beta-L-rhamnose (R06514, EC 5.1.3.13). Catalysed by dTDP-4-dehydrorhamnose 3,5-epimerase: LJP_1112c.
(4) dTDP-4-dehydro-beta-L-rhamnose => dTDP-L-rhamnose. dTDP-L-rhamnose + NADP+ <=> dTDP-4-dehydro-beta-L-rhamnose + NADPH + H+ (R02777, EC 1.1.1.133). Catalysed by dTDP-4-dehydrorhamnose reductase: LJP_1111c.

## Further reactions
UDP-N-acetyl-alpha-D-glucosamine <=> UDP-N-acetyl-D-mannosamine (R00420, EC 5.1.3.14). Catalysed by UDP-N-acetylglucosamine 2-epimerase (non-hydrolysing): LJP_0623.
D-Glucose 1-phosphate <=> UDP-glucose. UTP + D-Glucose 1-phosphate <=> Diphosphate + UDP-glucose (R00289, EC 2.7.7.9). Catalysed by UTP--glucose-1-phosphate uridylyltransferase: LJP_0628.
N-Acetyl-alpha-D-glucosamine 1-phosphate => UDP-N-acetyl-alpha-D-glucosamine. UTP + N-Acetyl-alpha-D-glucosamine 1-phosphate <=> Diphosphate + UDP-N-acetyl-alpha-D-glucosamine (R00416, EC 2.7.7.23). Catalysed by bifunctional UDP-N-acetylglucosamine pyrophosphorylase / glucosamine-1-phosphate N-acetyltransferase: LJP_0213.

## Compounds on the reference map, across all species
UDP-glucose; UDP-N-acetyl-alpha-D-glucosamine; GDP-mannose; D-Glucose 1-phosphate; CMP-N-acetylneuraminate; UDP-glucuronate; D-Ribulose 5-phosphate; UDP-N-acetyl-D-galactosamine; N-Acetylneuraminate; D-Mannose 6-phosphate; GDP-L-fucose; CDP-glucose; D-Mannose 1-phosphate; N-Acetyl-D-mannosamine; dTDP-4-dehydro-beta-L-rhamnose; dTDP-glucose; Ferricytochrome b5; Ferrocytochrome b5; D-Arabinose 5-phosphate; UDP-N-acetyl-D-mannosamine; 3-Deoxy-D-manno-octulosonate; CDP-4-dehydro-6-deoxy-D-glucose; GDP-4-dehydro-6-deoxy-D-mannose; CDP-abequose; UDP-L-rhamnose; UDP-L-iduronate; GDP-6-deoxy-D-talose; GDP-6-deoxy-D-mannose; dTDP-6-deoxy-beta-L-talose; dTDP-L-rhamnose; N-Glycoloyl-neuraminate; CDP-3,6-dideoxy-D-glucose; CDP-3,6-dideoxy-D-mannose; CMP-N-glycoloylneuraminate; UDP-4-dehydro-6-deoxy-D-glucose; CMP-3-deoxy-D-manno-octulosonate; N-Acetyl-D-mannosamine 6-phosphate; dTDP-4-amino-4,6-dideoxy-D-glucose; CDP-4-dehydro-3,6-dideoxy-D-glucose; dTDP-4-amino-4,6-dideoxy-D-galactose; 3-Deoxy-D-manno-octulosonate 8-phosphate; N-Acetyl-alpha-D-glucosamine 1-phosphate; UDP-N-acetyl-2-amino-2-deoxy-D-glucuronate; UDP-2-acetamido-4-dehydro-2,6-dideoxyglucose; UDP-2-acetamido-4-amino-2,4,6-trideoxy-alpha-D-glucose; Sedoheptulose 7-phosphate; dTDP-4-acetamido-4,6-dideoxy-D-glucose; UDP-N-acetyl-D-mannosaminouronate; N-Acetylneuraminate 9-phosphate; ADP-D-glycero-beta-D-manno-heptose; ADP-L-glycero-beta-D-manno-heptose; dTDP-D-fucose; D-glycero-beta-D-manno-Heptose 7-phosphate; D-glycero-beta-D-manno-Heptose 1-phosphate; D-glycero-beta-D-manno-Heptose 1,7-bisphosphate; dTDP-4-oxo-6-deoxy-D-glucose; dTDP-3-oxo-6-deoxy-D-glucose; dTDP-3-amino-3,6-dideoxy-D-glucose; UDP-N-acetyl-D-galactosaminuronic acid; UDP-L-Ara4N; UDP-L-Ara4FN; UDP-L-Ara4O; Undecaprenyl phosphate alpha-L-Ara4FN; Undecaprenyl phosphate alpha-L-Ara4N; CDP-4-dehydro-3,6-dideoxy-D-glucose epimer; CDP-ascarylose; UDP-4-keto-rhamnose; UDP-2,3-diacetamido-2,3-dideoxy-alpha-D-glucuronate; UDP-2,3-diacetamido-2,3-dideoxy-alpha-D-mannuronate; UDP-2-acetamido-2,6-dideoxy-beta-L-arabino-hexos-4-ulose; D-glycero-alpha-D-manno-Heptose 7-phosphate; D-glycero-alpha-D-manno-Heptose 1,7-bisphosphate; D-glycero-alpha-D-manno-Heptose 1-phosphate; GDP-D-glycero-alpha-D-manno-heptose; dTDP-3-amino-3,6-dideoxy-alpha-D-galactopyranose; dTDP-3-dehydro-6-deoxy-alpha-D-galactopyranose; UDP-4-amino-4,6-dideoxy-N-acetyl-beta-L-altrosamine; UDP-2,4-bis(acetamido)-2,4,6-trideoxy-beta-L-altropyranose; 2,4-Bis(acetamido)-2,4,6-trideoxy-beta-L-altropyranose; Pseudaminic acid; CMP-pseudaminic acid; dTDP-3-acetamido-3,6-dideoxy-alpha-D-galactopyranose; UDP-N,N'-diacetylbacillosamine; UDP-2-acetamido-3-amino-2,3-dideoxy-alpha-D-glucuronate; UDP-2-acetamido-2-deoxy-alpha-D-ribo-hex-3-uluronate; dTDP-4-acetamido-4,6-dideoxy-alpha-D-galactose; N,N'-Diacetyllegionaminate; CMP-N,N'-diacetyllegionaminate; 2,4-Diacetamido-2,4,6-trideoxy-D-mannopyranose; GDP-4-dehydro-3,6-dideoxy-alpha-D-mannose; GDP-beta-L-colitose; GDP-4-amino-4,6-dideoxy-alpha-D-mannose; GDP-4-acetamido-4,6-dideoxy-alpha-D-mannose; dTDP-alpha-D-fucofuranose; UDP-2-acetamido-2,6-dideoxy-beta-L-talose; UDP-2-acetamido-2,6-dideoxy-beta-L-lyxo-4-hexulose; UDP-N-acetyl-beta-L-fucosamine; 3-Deoxy-D-glycero-D-galacto-non-2-ulopyranosonate; 3-Deoxy-D-glycero-D-galacto-non-2-ulopyranosonate 9-phosphate; CMP-3-deoxy-D-glycero-D-galacto-non-2-ulopyranosonate; UDP-2-acetamido-2-deoxy-alpha-D-galacturonamide; UDP-2,3-dideoxy-2-acetamido-3-acetamidino-alpha-D-mannuronic acid; UDP-2-acetamido-4-(D-alanylamino)-2,4,6-trideoxy-alpha-D-glucopyranose; UDP-2-acetamido-4-(D-alanylamino)-2,4,6-trideoxy-alpha-D-mannopyranose; 2-Acetamido-4-(D-alanylamino)-2,4,6-trideoxy-D-mannopyranose; 5-N-Acetyl-7-N-(D-alanyl)-legionaminic acid; CMP-5-N-acetyl-7-N-(D-alanyl)-legionaminic acid; UDP-2,4-diacetamido-2,4,6-trideoxy-beta-L-idose; UDP-2,4-diacetamido-2,4,6-trideoxy-beta-L-gulose; 2,4-Diacetamido-2,4,6-trideoxy-beta-L-gulose; 5,7-Diacetamido-3,5,7,9-tetradeoxy-L-glycero-D-galacto-non-2-ulosonic acid; CMP-5,7-diacetamido-3,5,7,9-tetradeoxy-L-glycero-D-galacto-non-2-ulosonic acid; dTDP-3-acetamido-3,6-dideoxy-alpha-D-glucose; UDP-2-acetamido-2,6-dideoxy-alpha-D-galactose; UDP-2-acetamido-2,6-dideoxy-alpha-D-glucose; UDP-2,6-dideoxy-2-acetamidino-beta-L-galactose; UDP-4-amino-4,6-dideoxy-N-acetyl-beta-L-idosamine; GDP-N-formyl-alpha-D-perosamine; UDP-2-acetamido-4-amino-2,4,6-trideoxy-D-galactose; UDP-2-acetamido-2-deoxy-L-altruronic acid; UDP-N-acetyl-alpha-D-xylosamine; UDP-yelosamine

The pathway described above: O-Antigen nucleotide sugar biosynthesis - Lactobacillus johnsonii DPC 6026
KEGG pathway ljh00541
Class: Metabolism > Glycan biosynthesis and metabolism

## Modules complete in this genome
dTDP-L-Rha biosynthesis, Glc-1P => dTDP-L-Rha (M00793)

## Related pathways
Pentose phosphate pathway; Fructose and mannose metabolism; Amino sugar and nucleotide sugar metabolism
